beta-Alanine metabolism in Leishmania major strain Friedlin
Subsystem of Path2Models BMID000000141763, a genome-scale metabolic model of Leishmania major strain Friedlin. It holds 6 reactions and 6 genes.
The model assigns no subsystems; reactions are grouped by the KEGG pathway of their KEGG reaction, so a group may be only a fragment of its pathway. Arrows are two-way because the pipeline did not curate directions.

1. 4-aminobutanal:NAD+ 1-oxidoreductase, EC 1.2.1.-, 1.2.1.19, 1.2.1.3
   H2O + 4-ammoniobutanal + NAD(+) <=> 2 H(+) + NADH(2-) + 4-aminobutanoate  (intracellular)
   Genes: ALDH2 [LMJF_25_1120]

2. 3-aminopropanal:NAD+ oxidoreductase, EC 1.2.1.-, 1.2.1.19, 1.2.1.3, 1.2.1.5, 1.2.1.8
   H2O + 3-ammoniopropanal + NAD(+) <=> 2 H(+) + NADH(2-) + beta-alanine zwitterion  (intracellular)
   Genes: ALDH2 [LMJF_25_1120]

3. S-adenosylmethioninamine:spermidine 3-aminopropyltransferase, EC 2.5.1.16, 2.5.1.22
   H(+) + 5'-S-methyl-5'-thioadenosine + spermine(4+) <=> spermidine(3+) + S-adenosylmethioninaminium  (intracellular)
   Genes: LMJF_04_0580

4. Propanoyl-CoA:(acceptor) 2,3-oxidoreductase, EC 1.3.8.7, 1.3.99.3
   H(+) + propionyl-CoA(4-) + FAD <=> H(+) + FADH2 + acryloyl-CoA(4-)  (intracellular)
   Genes: LMJF_06_0880 or LMJF_28_2510

5. R03158, EC 3.1.2.4
   H(+) + CoA + 3-hydroxypropanoate <=> 3-hydroxypropanoyl-CoA(4-) + H2O  (intracellular)
   Genes: LMJF_32_3680

6. malonyl-CoA carboxy-lyase (acetyl-CoA-forming), EC 4.1.1.9
   H(+) + malonyl-CoA(5-) <=> CO(2) + acetyl-CoA(4-)  (intracellular)
   Genes: LMJF_07_0730

Genes: ALDH2, LMJF_04_0580, LMJF_06_0880, LMJF_28_2510, LMJF_32_3680, LMJF_07_0730